MapMan bin: Coenzyme metabolism > prenylquinone biosynthesis > plastoquinone biosynthesis
Species: Eucalyptus grandis
Database: MapMan bin assignment (PLAZA 5.0)
Identifier: 7.8.4
Parent bin: Coenzyme metabolism > prenylquinone biosynthesis
Child terms with annotated genes: Coenzyme metabolism > prenylquinone biosynthesis > plastoquinone biosynthesis > homogentisate solanesyltransferase (HST) (2); Coenzyme metabolism > prenylquinone biosynthesis > plastoquinone biosynthesis > MSBQ-methyltransferase (APG1) (1)

Coenzyme metabolism > prenylquinone biosynthesis > plastoquinone biosynthesis > homogentisate solanesyltransferase (HST) (2):
Eucgr.A01911, LOC104446383

Coenzyme metabolism > prenylquinone biosynthesis > plastoquinone biosynthesis > MSBQ-methyltransferase (APG1) (1):
- LOC104427271 (2-methyl-6-phytyl-1,4-hydroquinone methyltransferase, chloroplastic)
